Tryptophan metabolism in Exiguobacterium undae ERR2221363
Subsystem of AGORA2 Exiguobacterium undae ERR2221363, a genome-scale metabolic model of Exiguobacterium undae ERR2221363, version 2.01. It holds 12 reactions and 13 genes.

1. Acetyl Coenzyme A C-Acetyltransferase (ACACT1r), EC 2.3.1.9
   2 Acetyl-CoA ⇌ Acetoacetyl-CoA + CoA  (cytosol)
   Genes: (ERR2221363.contigs.RAST.CDS.2159 or ERR2221363.contigs.RAST.CDS.1083 or ERR2221363.contigs.RAST.CDS.2517) or (ERR2221363.contigs.RAST.CDS.1083 or ERR2221363.contigs.RAST.CDS.2517 or ERR2221363.contigs.RAST.CDS.2159)

2. anthranilate synthase (ANS), EC 4.1.3.27
   chorismate + L-glutamine → anthranilate + L-glutamate + H+ + Pyruvate  (cytosol)
   Genes: ERR2221363.contigs.RAST.CDS.1178 and ERR2221363.contigs.RAST.CDS.1177

3. anthranilate phosphoribosyltransferase (ANPRT), EC 2.4.2.18
   anthranilate + 5-Phospho-alpha-D-ribose 1-diphosphate → Diphosphate + N-(5-Phospho-D-ribosyl)anthranilate  (cytosol)
   Genes: ERR2221363.contigs.RAST.CDS.1179

4. phosphoribosylanthranilate isomerase (PRAI), EC 5.3.1.24
   N-(5-Phospho-D-ribosyl)anthranilate ⇌ 1-(2-Carboxyphenylamino)-1-deoxy-D-ribulose 5-phosphate  (cytosol)
   Genes: ERR2221363.contigs.RAST.CDS.1181

5. indole-3-glycerol-phosphate synthase (IGPS), EC 4.1.1.48
   1-(2-Carboxyphenylamino)-1-deoxy-D-ribulose 5-phosphate + H+ → C-(3-Indolyl)-glycerol 3-phosphate + CO2 + H2O  (cytosol)
   Genes: ERR2221363.contigs.RAST.CDS.1180

6. tryptophan synthase (indoleglycerol phosphate) (TRPS1), EC 4.2.1.20
   C-(3-Indolyl)-glycerol 3-phosphate + L-serine → Glyceraldehyde 3-phosphate + H2O + L-tryptophan  (cytosol)
   Genes: ERR2221363.contigs.RAST.CDS.1182 and ERR2221363.contigs.RAST.CDS.1183

7. (1S,2R)-1-C-(indol-3-yl)glycerol 3-phosphate (TRPS3r), EC 4.2.1.20
   C-(3-Indolyl)-glycerol 3-phosphate ⇌ Glyceraldehyde 3-phosphate + Indole  (cytosol)
   Genes: ERR2221363.contigs.RAST.CDS.1183 and ERR2221363.contigs.RAST.CDS.1182

8. tryptophan synthase (indole) (TRPS2), EC 4.2.1.122, 4.2.1.20
   Indole + L-serine → H2O + L-tryptophan  (cytosol)
   Genes: ERR2221363.contigs.RAST.CDS.1183 and ERR2221363.contigs.RAST.CDS.1182

9. L-Tryptophan:Oxygen 2, 3-Oxidoreductase (Decyclizing) (TRPO2), EC 1.13.11.11, 1.13.11.52
   O2 + L-tryptophan → N-formyl-L-kynurenine  (cytosol)
   Genes: ERR2221363.contigs.RAST.CDS.772

10. N-Formyl-L-Kynurenine Amidohydrolase (FKYNH), EC 3.5.1.9
   N-formyl-L-kynurenine + H2O → L-kynurenine + Formate + H+  (cytosol)
   Genes: ERR2221363.contigs.RAST.CDS.773

11. anthranilate synthase 2 (ANS2), EC 4.1.3.27
   chorismate + Ammonium → anthranilate + H2O + H+ + Pyruvate  (cytosol)
   Genes: ERR2221363.contigs.RAST.CDS.1178 and ERR2221363.contigs.RAST.CDS.1177

12. 3-Hydroxy-L-Kynurenine Hydrolase (HKYNH), EC 3.7.1.3
   H2O + 3-hydroxy-L-kynurenine → 3-hydroxyanthranilate + L-alanine  (cytosol)
   Genes: ERR2221363.contigs.RAST.CDS.770

Genes: ERR2221363.contigs.RAST.CDS.2159, ERR2221363.contigs.RAST.CDS.1083, ERR2221363.contigs.RAST.CDS.2517, ERR2221363.contigs.RAST.CDS.1179, ERR2221363.contigs.RAST.CDS.1178, ERR2221363.contigs.RAST.CDS.1177, ERR2221363.contigs.RAST.CDS.773, ERR2221363.contigs.RAST.CDS.770, ERR2221363.contigs.RAST.CDS.1180, ERR2221363.contigs.RAST.CDS.1181, ERR2221363.contigs.RAST.CDS.772, ERR2221363.contigs.RAST.CDS.1182, ERR2221363.contigs.RAST.CDS.1183